NAD metabolism in Campylobacter hyointestinalis subsp hyointestinalis LMG 9260
Subsystem of AGORA2 Campylobacter hyointestinalis subsp hyointestinalis LMG 9260, a genome-scale metabolic model of Campylobacter hyointestinalis subsp hyointestinalis LMG 9260, version 2.01. It holds 13 reactions and 9 genes.

1. NAD Kinase, EC 2.7.1.23
   ATP + NAD+ -> ADP + H+ + NADP+  (cytosol)
   Genes: g.240203.CDS.1228
   Rhea 18632; KEGG R00104; MetaNetX MNXR101882

2. NAD kinase (dTTP), EC 2.7.1.23
   dTTP + NAD+ -> dTDP + H+ + NADP+  (cytosol)
   Genes: g.240203.CDS.1228
   MetaNetX MNXR94325

3. quinolinate synthase, EC 4.1.99.-
   Dihydroxyacetone phosphate + Iminoaspartate -> 2 H2O + phosphate + quinolinate(2-)  (cytosol)
   Genes: g.240203.CDS.1382
   MetaNetX MNXR84092

4. Nicotinate-Nucleotide Diphosphorylase (Carboxylating), EC 2.4.2.19
   2 H+ + 5-Phospho-alpha-D-ribose 1-diphosphate + quinolinate(2-) -> CO2 + Nicotinate D-ribonucleotide + Diphosphate  (cytosol)
   Genes: g.240203.CDS.1329
   Rhea 12736; KEGG R03348; MetaNetX MNXR101980

5. Nicotinate-Nucleotide Adenylyltransferase, EC 2.7.7.1, 2.7.7.18
   ATP + H+ + Nicotinate D-ribonucleotide -> Deamino-NAD+ + Diphosphate  (cytosol)
   Genes: g.240203.CDS.935 or g.240203.CDS.935
   Rhea 22863; KEGG R03005; MetaNetX MNXR101978

6. NAD synthase (nh3), EC 6.3.1.5, 6.3.5.1
   ATP + Deamino-NAD+ + Ammonium -> AMP + H+ + NAD+ + Diphosphate  (cytosol)
   Genes: g.240203.CDS.1057
   Rhea 21191; KEGG R00189; MetaNetX MNXR101897

7. Nicotinate-nucleotide dimethylbenzimidazole phosphoribosyltransferase, EC 2.4.2.21
   5,6-Dimethylbenzimidazole + Nicotinate D-ribonucleotide -> N1-(5-Phospho-alpha-D-ribosyl)-5,6-dimethylbenzimidazole + H+ + Nicotinate  (cytosol)
   MetaNetX MNXR3837

8. NAPRTase, EC 2.4.2.11
   H+ + Nicotinate + 5-Phospho-alpha-D-ribose 1-diphosphate -> Nicotinate D-ribonucleotide + Diphosphate  (cytosol)
   Genes: g.240203.CDS.28
   MetaNetX MNXR101910

9. nucleotide phosphatase, EC 2.4.2.1
   H+ + Nicotinate + alpha-D-Ribose 1-phosphate <-> Nicotinate D-ribonucleoside + phosphate  (cytosol)
   Genes: g.240203.CDS.1246
   MetaNetX MNXR3856

10. nicotinamide-nucleotide adenylyltransferase, EC 2.7.7.1, 2.7.7.18
   ATP + H+ + NMN -> NAD+ + Diphosphate  (cytosol)
   Genes: g.240203.CDS.935
   Rhea 21363; KEGG R00137; MetaNetX MNXR95841

11. NMN phosphatase, EC 3.1.3.2
   ADP + H+ + NMN -> ATP + N-Ribosylnicotinamide  (cytosol)
   Genes: g.240203.CDS.1233
   MetaNetX MNXR4644

12. Purine-Nucleoside Phosphorylase, EC 2.4.2.-, 2.4.2.1
   phosphate + N-Ribosylnicotinamide <-> H+ + Nicotinamide + alpha-D-Ribose 1-phosphate  (cytosol)
   Genes: g.240203.CDS.1246
   KEGG R02294; MetaNetX MNXR103048

13. Nicotinamide Ribotide (NMN) Synthetase, EC 2.4.2.12
   H+ + Nicotinamide + 5-Phospho-alpha-D-ribose 1-diphosphate -> NMN + Diphosphate  (cytosol)
   Genes: g.240203.CDS.1872
   Rhea 16152; KEGG R01271; MetaNetX MNXR101911